Cholesterol biosynthesis in Lepidothrix coronata

Class: Steroid biosynthesis. Proteins placed by automatic annotation (unreviewed entries).

Member: diphosphomevalonate decarboxylase (EC 4.1.1.33). Genes: MVD (A0A6J0HBB6)
  (R)-5-diphosphomevalonate + ATP = isopentenyl diphosphate + ADP + CO2 + phosphate [RHEA:23732]
Member: 7-dehydrocholesterol reductase (EC 1.3.1.21). Genes: DHCR7 (A0A6J0I886)
  cholesterol + NADP(+) = 7-dehydrocholesterol + NADPH + H(+) [RHEA:23984]
  7-dehydrodesmosterol + NADPH + H(+) = desmosterol + NADP(+) [RHEA:46740]
Member: Delta(14)-sterol reductase (EC 1.3.1.70). Genes: LBR (A0A6J0H251)
  4,4-dimethyl-8,14-cholestadien-3beta-ol + NADPH + H(+) = 4,4-dimethyl-5alpha-cholest-8-en-3beta-ol + NADP(+) [RHEA:46812]
  5alpha-cholest-8,14-dien-3beta-ol + NADPH + H(+) = 5alpha-cholest-8-en-3beta-ol + NADP(+) [RHEA:46456]
  4,4-dimethyl-5alpha-cholesta-8,24-dien-3beta-ol + NADP(+) = 4,4-dimethyl-5alpha-cholesta-8,14,24-trien-3beta-ol + NADPH + H(+) [RHEA:18561]
